A KEGG organism pathway
Organism: Thiomicrolovo sulfuroxydans (Prokaryotes > Bacteria > Campylobacterota > Thiomicrolovo)
The steps and any description are KEGG's general ones. This genome's genes are matched to them by orthology.
Only part of this genome's gene assignments is listed here.

Reactions
* alpha-Aminopropiononitrile => Alanine. alpha-Aminopropiononitrile + 2 H2O <=> Alanine + Ammonia (R03542, EC 3.5.5.1). Catalysed by nitrilase: LOH54_08825, LOH54_10725.
* gamma-Amino-gamma-cyanobutanoate => Glutamate. gamma-Amino-gamma-cyanobutanoate + 2 H2O <=> Glutamate + Ammonia (R01887, EC 3.5.5.1). Catalysed by nitrilase: LOH54_08825, LOH54_10725.
* L-Asparagine => L-Aspartate. L-Asparagine + H2O <=> L-Aspartate + Ammonia (R00485, EC 3.5.1.1). Catalysed by L-asparaginase: LOH54_02880.
* Glycine <=> L-Serine. 5,10-Methylenetetrahydrofolate + Glycine + H2O <=> Tetrahydrofolate + L-Serine (R00945, EC 2.1.2.1). Catalysed by glycine hydroxymethyltransferase: LOH54_06990.

This pathway is Cyanoamino acid metabolism - Thiomicrolovo sulfuroxydans.
KEGG pathway tsul00460
Class: Metabolism > Metabolism of other amino acids
